Parkinson disease - Macaca nemestrina (pig-tailed macaque)
KEGG pathway mni05012
Organism: Macaca nemestrina (pig-tailed macaque) (Eukaryotes > Animals > Mammals > Primates)
Genes are placed on KEGG's reference pathway by orthology. The organism may not use every step.
Class: Human Diseases > Neurodegenerative disease

Interactions and regulation (reference wiring, genes placed by orthology)
* UBA1/UBA7 binds RPS27A group (RPS27A, UBB, 105475719 [RP-L40e], 112427474 [RP-S27Ae]).
* PRKN has lost its interaction with UBE2L3/UBE2L6, the complex of PSMA6 group (PSMA6, PSMA2, PSMA4, PSMA8, PSMA7, PSMA5, PSMA1, PSMA3, PSMB6, PSMB7, PSMB3, PSMB2, PSMB5, PSMB1, PSMB4) + PSMC2 group (PSMC2, PSMC1, PSMC4, PSMC6, PSMC3, PSMC5, PSMD2, PSMD1, PSMD3, PSMD9, PSMD12, PSMD11, PSMD6, PSMD7, PSMD13, PSMD4, PSMD14, PSMD8, ADRM1, SEM1, 105479073 [PSMC6]), SNCA, GPR37, SEPTIN5 and SNCAIP.
* UBE2L3/UBE2L6 binds RPS27A group.
* RPS27A group binds RPS27A group.
* SNCA inhibits the complex of PSMA6 group + PSMC2 group.
* SNCA inhibits HSPA5.
* HSPA5 inhibits ATF6, ERN1 and EIF2AK3.
* ATF6 induces expression of DDIT3.
* EIF2AK3 activates EIF2S1.
* EIF2S1 activates ATF4.
* ATF4 induces expression of DDIT3.
* ERN1 activates XBP1.
* Adenosine activates ADORA2A.
* ADORA2A activates GNAL/105470577 [GNAS]/105470579 [GNAS].
* GNAL/105470577 [GNAS]/105470579 [GNAS] activates ADCY5.
* ADCY5 activates 3',5'-Cyclic AMP.
* 3',5'-Cyclic AMP activates PRKACB/PRKACG/PRKACA.
* Calcium cation activates CALM2 group (CALM2, CALM1, CALM3, CALML4, CALML3, CALML5, CALML6, 105483519 [CALM], 105492388 [CALM]).
* CALM2 group activates CAMK2G group (CAMK2G, CAMK2A, CAMK2D, CAMK2B).
* CAMK2G group activates MAPT/105479529 [MAPT] by phosphorylation.
* PRKN activates PLCG1.
* PLCG1 activates D-myo-Inositol 1,4,5-trisphosphate and Diacylglycerol.
* D-myo-Inositol 1,4,5-trisphosphate activates ITPR1/ITPR2/ITPR3.
* ITPR1/ITPR2/ITPR3 activates Calcium cation.
* PRKN has lost its interaction with MAOA/MAOB.
* SNCA has lost its interaction with TH.
* Dopamine has lost its interaction with DRD2 and DRD1.
* DRD2 has lost its interaction with GNAI1/GNAI3/GNAI2.
* GNAI1/GNAI3/GNAI2 has lost its interaction with ADCY5.
* DRD1 has lost its interaction with GNAL/105470577 [GNAS]/105470579 [GNAS].
* GNAL/105470577 [GNAS]/105470579 [GNAS] has lost its interaction with ADCY5.
* ADCY5 has lost its interaction with 3',5'-Cyclic AMP.
* 3',5'-Cyclic AMP has lost its interaction with PRKACB/PRKACG/PRKACA.
* SNCA inhibits SLC18A2/SLC18A1.
* Rotenone inhibits NDUFV1 group (NDUFV1, NDUFV2, NDUFV3, NDUFA1, NDUFA2, NDUFA3, COXFA4L2, COXFA4, NDUFA5, NDUFA6, NDUFA7, NDUFA8, NDUFA9, NDUFA10, NDUFAB1, NDUFA11, NDUFA12, NDUFA13, NDUFB1, NDUFB2, NDUFB3, NDUFB4, NDUFB5, NDUFB6, NDUFB7, NDUFB8, NDUFB9, NDUFB10, NDUFB11, NDUFS1, NDUFS2, NDUFS3, NDUFS4, NDUFS5, NDUFS6, NDUFS7, NDUFS8, NDUFC1, NDUFC2, 112426545 [NDUFA4], 112427778 [NDUFA4], 105477409 [NDUFA5], 105489133 [NDUFAB1], 105478989 [NDUFA11], 112426670 [NDUFB3], 105471449 [NDUFB9], 105483680 [NDUFB11], 105494941 [NDUFS5]).
* Manganese inhibits SDHA group (SDHA, SDHB, SDHC, SDHD, 105480281 [SDHC], 105493055 [SDHC]).
* 1-Methyl-4-phenylpyridinium inhibits NDUFV1 group.
* PINK1 inhibits NDUFV1 group.
* SNCA inhibits NDUFV1 group.
* Calcium cation activates VDAC1 group (VDAC1, SLC25A4, SLC25A5, SLC25A6, SLC25A31, PPIF, VDAC2, VDAC3).
* VDAC1 group activates CYCS group (CYCS, 105477037 [CYC], 105477715 [CYC], 105485043 [CYC], 105486922 [CYC], 105487609 [CYC], 105491771 [CYC], 105495023 [CYC], 105495842 [CYC], 105497820 [CYC], 112428088 [CYC]).
* CYCS group activates CASP9.
* CASP9 activates CASP3/105492342 [CASP3].
* TRAP1 inhibits CYCS group.
* PINK1 has lost its interaction with HTRA2.
* HTRA2 inhibits CYCS group.
* APAF1 activates CASP9.
* Maneb inhibits UQCRFS1 group (UQCRFS1, CYC1, UQCRC1, UQCRC2, UQCRH, UQCRB, UQCRQ, UQCR10, 105493947 [UQCRFS1], 105487134 [QCR6], 105486029 [QCR10]).
* PINK1 has lost its interaction with PRKN.
* PRKN has lost its interaction with MFN1/MFN2.
* PARK7/105492808 [PARK7] has lost its interaction with BCL2L1.
* BCL2L1 has lost its interaction with BAX.
* BAX activates CYCS group.
* PRKN has lost its interaction with BAX.
* SNCA inhibits KIF5A group (KIF5A, KIF5B, KIF5C, KLC2, KLC3, KLC4, KLC1).
* TUBA3E group (TUBA3E, TUBA8, TUBA1C, TUBAL3, 105465824 [TUBA], 105481257 [TUBA], 105492882 [TUBA], 105492883 [TUBA]) binds TUBB1 group (TUBB1, TUBB4B, TUBB6, TUBB4A, TUBB, 105466775 [TUBB], 105472008 [TUBB], 105487325 [TUBB], 105487326 [TUBB]).
* Reactive oxygen species inhibits KEAP1 and TXN2/105467185 [TXN].
* TXN2/105467185 [TXN] inhibits the complex of DAXX + MAP3K5.
* The complex of DAXX + MAP3K5 activates MAPK10/MAPK9/MAPK8.
* KEAP1 inhibits NFE2L2.
* NFE2L2 induces expression of TXN2/105467185 [TXN].
* DAXX has lost its interaction with PARK7/105492808 [PARK7] and TP53.
* PARK7/105492808 [PARK7] has lost its interaction with the complex of DAXX + MAP3K5, NFE2L2 and TP53.
* TP53 induces expression of DUSP1.

Genes
* SDHA (105468985): LOW QUALITY PROTEIN: succinate dehydrogenase [ubiquinone] flavoprotein subunit, mitochondrial-like [K00234; EC 1.3.5.1]
* SDHB (105483145): succinate dehydrogenase [ubiquinone] iron-sulfur subunit, mitochondrial [K00235; EC 1.3.5.1]
* 105480281: succinate dehydrogenase (ubiquinone) cytochrome b560 subunit [K00236]
* 105493055: succinate dehydrogenase (ubiquinone) cytochrome b560 subunit [K00236]
* SDHC (105498215): succinate dehydrogenase cytochrome b560 subunit, mitochondrial isoform X1 [K00236]
* SDHD (105493610): succinate dehydrogenase [ubiquinone] cytochrome b small subunit, mitochondrial isoform X1 [K00237]
* MAOA (105463379): amine oxidase [flavin-containing] A [K00274; EC 1.4.3.4]
* MAOB (105463385): amine oxidase [flavin-containing] B isoform X1 [K00274; EC 1.4.3.4]
* UQCRFS1 (105487652): cytochrome b-c1 complex subunit Rieske, mitochondrial isoform X1 [K00411; EC 7.1.1.8]
* 105493947: cytochrome b-c1 complex subunit Rieske, mitochondrial-like [K00411; EC 7.1.1.8]
* CYC1 (105488482): ubiquinol-cytochrome c reductase cytochrome c1 subunit [K00413]
* UQCRC1 (105480413): cytochrome b-c1 complex subunit 1, mitochondrial [K00414]
* UQCRC2 (105484999): cytochrome b-c1 complex subunit 2, mitochondrial [K00415]
* 105487134: ubiquinol-cytochrome c reductase subunit 6 [K00416]
* UQCRH (105494962): ubiquinol-cytochrome c reductase subunit 6 [K00416]
* UQCRB (105476105): ubiquinol-cytochrome c reductase subunit 7 [K00417]
* UQCRQ (105467163): ubiquinol-cytochrome c reductase subunit 8 [K00418]
* UQCR10 (105487255): ubiquinol-cytochrome c reductase subunit 9 [K00419]
* 105486029: ubiquinol-cytochrome c reductase subunit 10 [K00420]
* TH (105469782): tyrosine 3-monooxygenase isoform X1 [K00501; EC 1.14.16.2]
* PLCG1 (105496357): 1-phosphatidylinositol 4,5-bisphosphate phosphodiesterase gamma-1 isoform X1 [K01116; EC 3.1.4.11]
* APAF1 (105463369): apoptotic protease-activating factor 1 isoform X1 [K02084]
* 105463398: F-type H+-transporting ATPase subunit b [K02127]
* ATP5PB (105479212): ATP synthase F(0) complex subunit B1, mitochondrial [K02127]
* ATP5MC1 (105472333): ATP synthase F(0) complex subunit C1, mitochondrial [K02128]
* ATP5MC2 (105474261): ATP synthase F(0) complex subunit C2, mitochondrial [K02128]
* ATP5MC3 (105483201): ATP synthase F(0) complex subunit C3, mitochondrial [K02128]
* ATP5PF (105472806): ATP synthase-coupling factor 6, mitochondrial isoform X1 [K02131]
* ATP5F1A (105499588): LOW QUALITY PROTEIN: ATP synthase subunit alpha, mitochondrial [K02132]
* ATP5F1B (105474375): ATP synthase subunit beta, mitochondrial [K02133; EC 7.1.2.2]
* ATP5F1D (105486269): ATP synthase subunit delta, mitochondrial [K02134]
* ATP5F1E (105470572): ATP synthase subunit epsilon, mitochondrial [K02135]
* ATP5F1C (105494347): ATP synthase subunit gamma, mitochondrial isoform X1 [K02136]
* ATP5PO (105472691): ATP synthase subunit O, mitochondrial [K02137]
* ATP5PD (105469147): ATP synthase subunit d, mitochondrial [K02138]
* BAX (105478665): apoptosis regulator BAX isoform X1 [K02159]
* CALM2 (105464979): calmodulin-2 [K02183]
* CALM1 (105467562): calmodulin-1 isoform X1 [K02183]
* CALM3 (105478585): calmodulin-3 isoform X1 [K02183]
* 105483519: calmodulin-like [K02183]
* CALML4 (105488029): LOW QUALITY PROTEIN: calmodulin-like protein 4 [K02183]
* 105492388: calmodulin-like [K02183]
* CALML3 (105494378): calmodulin-like protein 3 [K02183]
* CALML5 (105494380): calmodulin-like protein 5 [K02183]
* CALML6 (105496718): calmodulin-like protein 6 isoform X1 [K02183]
* CASP3 (105466747): LOW QUALITY PROTEIN: caspase-3 [K02187; EC 3.4.22.56]
* 105492342: caspase-3-like isoform X1 [K02187; EC 3.4.22.56]
* 105476209: cytochrome c oxidase subunit 4 [K02263]
* COX4I2 (105496160): cytochrome c oxidase subunit 4 [K02263]
* COX4I1 (105496797): cytochrome c oxidase subunit 4 [K02263]
* 105473724: cytochrome c oxidase subunit 5a [K02264]
* COX5A (105490971): cytochrome c oxidase subunit 5a [K02264]
* 105472894: cytochrome c oxidase subunit 5b [K02265]
* COX5B (105490054): cytochrome c oxidase subunit 5b [K02265]
* COX6A2 (105482967): cytochrome c oxidase subunit 6a [K02266]
* COX6A1 (105494743): cytochrome c oxidase subunit 6a [K02266]
* 105473956: cytochrome c oxidase subunit 6b [K02267]
* COX6B2 (105488177): cytochrome c oxidase subunit 6b [K02267]
* COX6C (105476076): cytochrome c oxidase subunit 6c [K02268]
* 112427459: cytochrome c oxidase subunit 6c [K02268]
* COX7A2L (105464914): cytochrome c oxidase subunit 7a [K02270]
* COX7A2 (105479441): cytochrome c oxidase subunit 7a [K02270]
* COX7A1 (105495477): cytochrome c oxidase subunit 7a [K02270]
* COX7B (105464285): cytochrome c oxidase subunit 7b [K02271]
* 105471304: cytochrome c oxidase subunit 7b [K02271]
* COX7B2 (105487680): cytochrome c oxidase subunit 7b [K02271]
* COX7C (105475022): cytochrome c oxidase subunit 7c [K02272]
* 105478123: cytochrome c oxidase subunit 7c [K02272]
* 105488184: cytochrome c oxidase subunit 7c [K02272]
* 112423181: cytochrome c oxidase subunit 7c [K02272]
* 112423470: cytochrome c oxidase subunit 7c [K02272]
* 112423489: cytochrome c oxidase subunit 7c [K02272]
* 112426783: cytochrome c oxidase subunit 7c [K02272]
* 112426926: cytochrome c oxidase subunit 7c [K02272]
* 112427042: cytochrome c oxidase subunit 7c [K02272]
* COX8C (105467520): cytochrome c oxidase subunit 8 [K02273]
* COX8A (105469497): cytochrome c oxidase subunit 8 [K02273]
* DAXX (105474456): death-associated protein 6 [K02308]
* PSMA1 (105486929): proteasome subunit alpha type-1 isoform X1 [K02725; EC 3.4.25.1]
* PSMA2 (105494191): proteasome subunit alpha type-2 [K02726; EC 3.4.25.1]
* PSMA3 (105473625): proteasome subunit alpha type-3 [K02727; EC 3.4.25.1]
* PSMA4 (105493137): proteasome subunit alpha type-4 [K02728; EC 3.4.25.1]
* PSMA5 (105479282): proteasome subunit alpha type-5 isoform X1 [K02729; EC 3.4.25.1]
* PSMA6 (105477974): proteasome subunit alpha type-6 isoform X1 [K02730; EC 3.4.25.1]
* PSMA8 (105465333): proteasome subunit alpha-type 8 [K02731; EC 3.4.25.1]
* PSMA7 (105470544): proteasome subunit alpha type-7 [K02731; EC 3.4.25.1]
* PSMB1 (105487625): proteasome subunit beta type-1 [K02732; EC 3.4.25.1]
* PSMB2 (105494700): proteasome subunit beta type-2 [K02734; EC 3.4.25.1]
* PSMB3 (105472272): proteasome subunit beta type-3 [K02735; EC 3.4.25.1]
* PSMB4 (105497851): proteasome subunit beta type-4 [K02736; EC 3.4.25.1]
* PSMB5 (105499617): proteasome subunit beta type-5 [K02737; EC 3.4.25.1]
* PSMB6 (105472321): proteasome subunit beta type-6 isoform X1 [K02738; EC 3.4.25.1]
* PSMB7 (105463905): proteasome subunit beta type-7 [K02739; EC 3.4.25.1]
* 105475719: ubiquitin-60S ribosomal protein L40-like isoform X1 [K02927]
* RPS27A (105465049): ubiquitin-40S ribosomal protein S27a [K02977]
* 112427474: ubiquitin-40S ribosomal protein S27a-like [K02977]
* PSMD2 (105480126): 26S proteasome regulatory subunit N1 [K03028]
* PSMD4 (105497844): 26S proteasome regulatory subunit N10 [K03029]
* PSMD14 (105483351): 26S proteasome non-ATPase regulatory subunit 14 [K03030]
* PSMD8 (105495407): 26S proteasome regulatory subunit N12 [K03031]
* PSMD1 (105474013): 26S proteasome regulatory subunit N2 [K03032]
* PSMD3 (105472234): 26S proteasome regulatory subunit N3 [K03033]
* PSMD12 (105469034): 26S proteasome regulatory subunit N5 [K03035]
* PSMD11 (105485188): 26S proteasome regulatory subunit N6 [K03036]
* PSMD6 (105483304): 26S proteasome regulatory subunit N7 [K03037]
* PSMD7 (105491346): 26S proteasome regulatory subunit N8 [K03038]
* PSMD13 (105494170): 26S proteasome regulatory subunit N9 [K03039]
* PSMC2 (105475351): 26S proteasome regulatory subunit T1 [K03061]
* PSMC1 (105467564): 26S proteasome regulatory subunit T2 [K03062]
* PSMC4 (105495351): 26S proteasome regulatory subunit T3 [K03063]
* 105479073: 26S proteasome regulatory subunit T4 [K03064]
* PSMC6 (105481813): 26S proteasome regulatory subunit T4 [K03064]
* PSMC3 (105471689): 26S proteasome regulatory subunit T5 [K03065]
* PSMC5 (105483033): 26S proteasome regulatory subunit T6 [K03066]
* UBA1 (105463824): ubiquitin-like modifier-activating enzyme 1 isoform X1 [K03178; EC 6.2.1.45]
* EIF2S1 (105472858): eukaryotic translation initiation factor 2 subunit 1 [K03237]
* TXN2 (105464553): thioredoxin, mitochondrial [K03671]
* 105467185: thioredoxin [K03671]
* NDUFS1 (105468281): NADH-ubiquinone oxidoreductase 75 kDa subunit, mitochondrial [K03934; EC 7.1.1.2]
* NDUFS2 (105498205): NADH dehydrogenase [ubiquinone] iron-sulfur protein 2, mitochondrial [K03935; EC 7.1.1.2]
* NDUFS3 (105471693): NADH dehydrogenase [ubiquinone] iron-sulfur protein 3, mitochondrial [K03936; EC 7.1.1.2]
* NDUFS4 (105499367): NADH dehydrogenase [ubiquinone] iron-sulfur protein 4, mitochondrial [K03937]
* NDUFS5 (105494775): NADH dehydrogenase [ubiquinone] iron-sulfur protein 5 [K03938]
* 105494941: NADH dehydrogenase (ubiquinone) Fe-S protein 5 [K03938]
* NDUFS6 (105463264): NADH dehydrogenase [ubiquinone] iron-sulfur protein 6, mitochondrial [K03939]
* NDUFS7 (105486180): NADH dehydrogenase [ubiquinone] iron-sulfur protein 7, mitochondrial isoform X1 [K03940; EC 7.1.1.2]
* NDUFS8 (105469699): NADH dehydrogenase [ubiquinone] iron-sulfur protein 8, mitochondrial isoform X1 [K03941; EC 7.1.1.2]
* NDUFV1 (105469694): NADH dehydrogenase [ubiquinone] flavoprotein 1, mitochondrial [K03942; EC 7.1.1.2]
* NDUFV2 (105478880): NADH dehydrogenase [ubiquinone] flavoprotein 2, mitochondrial isoform X3 [K03943; EC 7.1.1.2]
* NDUFV3 (105472574): NADH dehydrogenase [ubiquinone] flavoprotein 3, mitochondrial isoform X1 [K03944]
* NDUFA1 (105468400): NADH dehydrogenase [ubiquinone] 1 alpha subcomplex subunit 1 [K03945]
* NDUFA2 (105467025): LOW QUALITY PROTEIN: NADH dehydrogenase [ubiquinone] 1 alpha subcomplex subunit 2 [K03946]
* NDUFA3 (105497018): NADH dehydrogenase [ubiquinone] 1 alpha subcomplex subunit 3 isoform X3 [K03947]
* COXFA4L2 (105474110): NADH dehydrogenase [ubiquinone] 1 alpha subcomplex subunit 4-like 2 [K03948]
* COXFA4 (105475593): cytochrome c oxidase subunit NDUFA4 [K03948]
* 112426545: NADH dehydrogenase (ubiquinone) 1 alpha subcomplex subunit 4 [K03948]
* 112427778: NADH dehydrogenase (ubiquinone) 1 alpha subcomplex subunit 4 [K03948]
* NDUFA5 (105475029): NADH dehydrogenase [ubiquinone] 1 alpha subcomplex subunit 5 [K03949]
* 105477409: NADH dehydrogenase (ubiquinone) 1 alpha subcomplex subunit 5 [K03949]
* NDUFA6 (105464351): NADH dehydrogenase [ubiquinone] 1 alpha subcomplex subunit 6 [K03950]
* NDUFA7 (105483089): NADH dehydrogenase [ubiquinone] 1 alpha subcomplex subunit 7 [K03951]
* NDUFA8 (105487165): NADH dehydrogenase [ubiquinone] 1 alpha subcomplex subunit 8 [K03952]
* NDUFA9 (105484157): NADH dehydrogenase [ubiquinone] 1 alpha subcomplex subunit 9, mitochondrial isoform X1 [K03953]
* NDUFA10 (105473801): NADH dehydrogenase [ubiquinone] 1 alpha subcomplex subunit 10, mitochondrial isoform X1 [K03954]
* NDUFAB1 (105485022): acyl carrier protein, mitochondrial [K03955]
* 105489133: NADH dehydrogenase (ubiquinone) 1 alpha/beta subcomplex 1, acyl-carrier protein [K03955]
* 105478989: NADH dehydrogenase (ubiquinone) 1 alpha subcomplex subunit 11 [K03956]
* NDUFA11 (105484859): NADH dehydrogenase [ubiquinone] 1 alpha subcomplex subunit 11 [K03956]
* NDUFB1 (105467540): LOW QUALITY PROTEIN: NADH dehydrogenase [ubiquinone] 1 beta subcomplex subunit 1 [K03957]
* NDUFB2 (105471277): NADH dehydrogenase [ubiquinone] 1 beta subcomplex subunit 2, mitochondrial isoform X1 [K03958]
* NDUFB3 (105468110): NADH dehydrogenase [ubiquinone] 1 beta subcomplex subunit 3 [K03959]
* 112426670: NADH dehydrogenase (ubiquinone) 1 beta subcomplex subunit 3 [K03959]
* NDUFB4 (105470317): NADH dehydrogenase [ubiquinone] 1 beta subcomplex subunit 4 [K03960]
* NDUFB5 (105489967): NADH dehydrogenase [ubiquinone] 1 beta subcomplex subunit 5, mitochondrial isoform X1 [K03961]
* NDUFB6 (105485641): NADH dehydrogenase [ubiquinone] 1 beta subcomplex subunit 6 [K03962]
* NDUFB7 (105497061): NADH dehydrogenase [ubiquinone] 1 beta subcomplex subunit 7 [K03963]
* NDUFB8 (105478395): NADH dehydrogenase [ubiquinone] 1 beta subcomplex subunit 8, mitochondrial [K03964]
* NDUFB9 (105468474): NADH dehydrogenase [ubiquinone] 1 beta subcomplex subunit 9 [K03965]
* 105471449: NADH dehydrogenase (ubiquinone) 1 beta subcomplex subunit 9 [K03965]
* NDUFB10 (105485828): NADH dehydrogenase [ubiquinone] 1 beta subcomplex subunit 10 [K03966]
* NDUFC1 (105493267): NADH dehydrogenase [ubiquinone] 1 subunit C1, mitochondrial [K03967]
* NDUFC2 (105468808): NADH dehydrogenase [ubiquinone] 1 subunit C2 [K03968]
* DRD1 (105480914): D(1A) dopamine receptor [K04144]
* DRD2 (105493586): D(2) dopamine receptor isoform X1 [K04145]
* GPR37 (105474938): prosaposin receptor [K04243]
* ADORA2A (105498492): adenosine receptor A2a isoform X1 [K04266]
* PRKACB (105482741): cAMP-dependent protein kinase catalytic subunit beta isoform X1 [K04345; EC 2.7.11.11]
* PRKACG (105491778): cAMP-dependent protein kinase catalytic subunit gamma [K04345; EC 2.7.11.11]
* PRKACA (105498103): cAMP-dependent protein kinase catalytic subunit alpha isoform X1 [K04345; EC 2.7.11.11]
* ATF4 (105464416): cyclic AMP-dependent transcription factor ATF-4 [K04374]
* MAPT (105468425): microtubule-associated protein tau isoform X1 [K04380]
* 105479529: LOW QUALITY PROTEIN: microtubule-associated protein tau-like [K04380]
* CASP9 (105473212): caspase-9 [K04399; EC 3.4.22.62]
* MAP3K5 (105465677): mitogen-activated protein kinase kinase kinase 5 isoform X1 [K04426; EC 2.7.11.25]
* MAPK10 (105479668): mitogen-activated protein kinase 10 isoform X1 [K04440; EC 2.7.11.24]
* MAPK9 (105484084): mitogen-activated protein kinase 9 [K04440; EC 2.7.11.24]
* MAPK8 (105486663): mitogen-activated protein kinase 8 isoform X1 [K04440; EC 2.7.11.24]
* TP53 (105473688): cellular tumor antigen p53 [K04451]
* DDIT3 (105474105): DNA damage-inducible transcript 3 [K04452]
* CAMK2G (105466008): calcium/calmodulin-dependent protein kinase type II subunit gamma isoform X1 [K04515; EC 2.7.11.17]
* CAMK2A (105466870): calcium/calmodulin-dependent protein kinase type II subunit alpha isoform X1 [K04515; EC 2.7.11.17]
* CAMK2D (105486221): calcium/calmodulin-dependent protein kinase type II subunit delta isoform X5 [K04515; EC 2.7.11.17]
* CAMK2B (105494213): calcium/calmodulin-dependent protein kinase type II subunit beta isoform X1 [K04515; EC 2.7.11.17]
* SNCA (105479623): alpha-synuclein isoform X1 [K04528]
* UBE2L3 (105480662): ubiquitin-conjugating enzyme E2 L3 [K04552; EC 2.3.2.23]
* UBE2L6 (105496063): ubiquitin/ISG15-conjugating enzyme E2 L6 [K04553; EC 2.3.2.23]
* UBE2J2 (105498307): ubiquitin-conjugating enzyme E2 J2 [K04554; EC 2.3.2.23]
* UBE2G2 (105472512): ubiquitin-conjugating enzyme E2 G2 [K04555; EC 2.3.2.23]
* PRKN (105487519): E3 ubiquitin-protein ligase parkin isoform X1 [K04556; EC 2.3.2.31]
* SEPTIN5 (105480725): septin-5 isoform X1 [K04557]
* SNCAIP (105463134): synphilin-1 [K04558]
* SOD1 (105472735): superoxide dismutase [Cu-Zn] [K04565; EC 1.15.1.1]
* 105492774: LOW QUALITY PROTEIN: superoxide dismutase [Cu-Zn]-like [K04565; EC 1.15.1.1]
* BCL2L1 (105496162): bcl-2-like protein 1 isoform X1 [K04570]
* GNAI1 (105475385): guanine nucleotide-binding protein G(i) subunit alpha-1 isoform X1 [K04630]
* GNAI3 (105479273): LOW QUALITY PROTEIN: guanine nucleotide-binding protein G(k) subunit alpha [K04630]
* GNAI2 (105480474): guanine nucleotide-binding protein G(i) subunit alpha-2 isoform X1 [K04630]
* 105470577: guanine nucleotide-binding protein G(s) subunit alpha isoforms XLas isoform X1 [K04632]
* 105470579: neuroendocrine secretory protein 55 [K04632]
* GNAL (105478963): guanine nucleotide-binding protein G(olf) subunit alpha [K04633]
* ITPR1 (105477623): inositol 1,4,5-trisphosphate receptor type 1 isoform X1 [K04958]
* ITPR2 (105492154): inositol 1,4,5-trisphosphate receptor type 2 isoform X1 [K04959]
* ITPR3 (105474470): inositol 1,4,5-trisphosphate receptor type 3 [K04960]
* RYR3 (105463656): ryanodine receptor 3 isoform X1 [K04963]
* SLC6A3 (105464564): sodium-dependent dopamine transporter [K05036]
* UCHL1 (105487716): ubiquitin carboxyl-terminal hydrolase isozyme L1 [K05611; EC 3.4.19.12]
* NFE2L2 (105483176): nuclear factor erythroid 2-related factor 2 isoform X1 [K05638]
* PARK7 (105479272): protein/nucleic acid deglycase DJ-1 isoform X1 [K05687; EC 3.5.1.124]
* 105492808: protein/nucleic acid deglycase DJ-1 [K05687; EC 3.5.1.124]
* PINK1 (105483085): serine/threonine-protein kinase PINK1, mitochondrial [K05688; EC 2.7.11.1]
* VDAC1 (105467147): voltage-dependent anion-selective channel protein 1 [K05862]
* SLC25A4 (105466570): ADP/ATP translocase 1 [K05863]
* SLC25A5 (105468552): LOW QUALITY PROTEIN: ADP/ATP translocase 2 [K05863]
* SLC25A6 (105478053): ADP/ATP translocase 3 [K05863]
* SLC25A31 (105486103): ADP/ATP translocase 4 [K05863]
* MFN2 (105473173): mitofusin-2 [K06030; EC 3.6.5.-]
* ADRM1 (105470535): 26S proteasome regulatory subunit N13 [K06691]
* PSMD9 (105494463): 26S proteasome regulatory subunit N4 [K06693]
* 105465824: tubulin alpha-3 chain isoform X1 [K07374]
* TUBA3E (105466253): tubulin alpha-3E chain [K07374]
* TUBA8 (105480744): tubulin alpha-8 chain isoform X1 [K07374]
* 105481257: tubulin alpha-4A chain isoform X1 [K07374]
* TUBA1C (105492881): tubulin alpha-1C chain [K07374]
* 105492882: tubulin alpha-1A chain [K07374]
* 105492883: tubulin alpha-1A chain [K07374]
* TUBAL3 (105494385): tubulin alpha chain-like 3 [K07374]
* 105466775: tubulin beta-8 chain-like [K07375]
* TUBB1 (105470573): tubulin beta-1 chain [K07375]
* TUBB4B (105471982): tubulin beta-4B chain [K07375]
* 105472008: LOW QUALITY PROTEIN: tubulin beta-8 chain-like [K07375]
* TUBB6 (105478920): tubulin beta-6 chain isoform X1 [K07375]
* TUBB4A (105484639): tubulin beta-4A chain [K07375]
* 105487325: tubulin beta-2B chain [K07375]
* 105487326: tubulin beta chain-like [K07375]
* TUBB (105498618): tubulin beta chain [K07375]
* ADCY5 (105470270): adenylate cyclase type 5 [K08045; EC 4.6.1.1]
* SLC18A2 (105467456): synaptic vesicular amine transporter isoform X1 [K08155]
* SLC18A1 (105482119): chromaffin granule amine transporter isoform X1 [K08155]
* HTRA2 (105465308): serine protease HTRA2, mitochondrial [K08669; EC 3.4.21.108]
* CYCS (105475711): cytochrome c [K08738]
* 105477037: cytochrome c [K08738]
* 105477715: cytochrome c [K08738]
* 105485043: cytochrome c [K08738]
* 105486922: cytochrome c [K08738]
* 105487609: cytochrome c [K08738]
* 105491771: cytochrome c [K08738]
* 105495023: cytochrome c [K08738]
* 105495842: cytochrome c [K08738]
* 105497820: cytochrome c [K08738]
* 112428088: cytochrome c [K08738]
* UBB (105491094): LOW QUALITY PROTEIN: polyubiquitin-B [K08770]
* LRRK2 (105470180): leucine-rich repeat serine/threonine-protein kinase 2 [K08844; EC 2.7.11.1]
* ERN1 (105468993): serine/threonine-protein kinase/endoribonuclease IRE1 isoform X1 [K08852; EC 2.7.11.1, 3.1.26.-]
* EIF2AK3 (105496025): eukaryotic translation initiation factor 2-alpha kinase 3 [K08860; EC 2.7.11.1]
* XBP1 (105487280): X box-binding protein 1 [K09027]
* ATF6 (105498227): cyclic AMP-dependent transcription factor ATF-6 alpha [K09054]
* TRAP1 (105467857): TNF receptor-associated protein 1 [K09488]
* HSPA5 (105463920): endoplasmic reticulum chaperone BiP [K09490; EC 5.6.1.10]
* PPIF (105465954): peptidyl-prolyl cis-trans isomerase F, mitochondrial isoform X2 [K09565; EC 5.2.1.8]
* KIF5A (105474097): kinesin heavy chain [K10396; EC 5.6.1.3]
* KIF5B (105479932): kinesin-1 heavy chain [K10396; EC 5.6.1.3]
* KIF5C (105492692): kinesin heavy chain [K10396; EC 5.6.1.3]
* KLC2 (105469620): kinesin light chain 2 [K10407]
* KLC3 (105478544): kinesin light chain 3 isoform X2 [K10407]
* KLC4 (105489591): kinesin light chain 4 isoform X1 [K10407]
* KLC1 (105489821): kinesin light chain 1 isoform X1 [K10407]
* KEAP1 (105475619): kelch-like protein 19 [K10456]
* UBE2G1 (105472134): ubiquitin-conjugating enzyme E2 G1 isoform X2 [K10575; EC 2.3.2.23]
* UBE2J1 (105496415): ubiquitin-conjugating enzyme E2 J1 isoform X1 [K10578; EC 2.3.2.23]
* UBA7 (105480456): ubiquitin-like modifier-activating enzyme 7 isoform X1 [K10698; EC 6.2.1.45]
* SEM1 (105475548): 26S proteasome complex subunit SEM1 isoform X1 [K10881]
* NDUFB11 (105463793): NADH dehydrogenase [ubiquinone] 1 beta subcomplex subunit 11, mitochondrial [K11351]
* 105483680: NADH dehydrogenase (ubiquinone) 1 beta subcomplex subunit 11 [K11351]
* NDUFA12 (105483684): NADH dehydrogenase [ubiquinone] 1 alpha subcomplex subunit 12 [K11352]
* NDUFA13 (105497621): NADH dehydrogenase [ubiquinone] 1 alpha subcomplex subunit 13 [K11353]
* SLC39A3 (105485744): zinc transporter ZIP3 [K14709]
* SLC39A2 (105496562): zinc transporter ZIP2 isoform X1 [K14709]
* SLC39A1 (105497955): zinc transporter ZIP1 isoform X1 [K14709]
* SLC39A5 (105474377): zinc transporter ZIP5 [K14711]
* SLC39A6 (105498926): zinc transporter ZIP6 isoform X1 [K14712]
* SLC39A7 (105474441): zinc transporter SLC39A7 [K14713]
* SLC39A8 (105486343): zinc transporter ZIP8 isoform X1 [K14714]
* SLC39A9 (105472897): zinc transporter ZIP9 isoform X3 [K14715]
* SLC39A10 (105468176): zinc transporter ZIP10 isoform X1 [K14716]
* SLC39A11 (105469096): zinc transporter ZIP11 isoform X1 [K14717]
* SLC39A12 (105488233): zinc transporter ZIP12 isoform X1 [K14718]
* SLC39A13 (105471687): zinc transporter ZIP13 isoform X1 [K14719]
* SLC39A14 (105482151): zinc transporter ZIP14 [K14720]
* VDAC2 (105465993): voltage-dependent anion-selective channel protein 2 [K15040]
* VDAC3 (105476522): voltage-dependent anion-selective channel protein 3 isoform X1 [K15041]
* MCU (105466039): calcium uniporter protein, mitochondrial isoform X1 [K20858]
* DUSP1 (105480878): dual specificity protein phosphatase 1 [K21278; EC 3.1.3.16, 3.1.3.48]
* MFN1 (105489971): mitofusin-1 [K21356; EC 3.6.5.-]
* SLC11A2 (105474356): natural resistance-associated macrophage protein 2 isoform X1 [K21398]
